Organism: Capnocytophaga canis. Proteins placed by automatic annotation (unreviewed entries).

Sub-pathway: 1-deoxy-D-xylulose 5-phosphate from D-glyceraldehyde 3-phosphate and pyruvate
Step 1 of 1: 1-deoxy-D-xylulose-5-phosphate synthase (EC 2.2.1.7). Genes: dxs (CCAND38_480006, A0A0B7I769)
  D-glyceraldehyde 3-phosphate + pyruvate + H(+) = 1-deoxy-D-xylulose 5-phosphate + CO2 [RHEA:12605]

Pathway: 1-deoxy-D-xylulose 5-phosphate biosynthesis (metabolic intermediate biosynthesis) in Capnocytophaga canis.
